Organism: Microvirga aerophila. Proteins placed by automatic annotation (unreviewed entries).

Member: glycerol-3-phosphate dehydrogenase [NAD(P)(+)] (EC 1.1.1.94); glycerol-3-phosphate dehydrogenase (NAD(+)) (EC 1.1.1.8). Genes: gpsA (MAE02_44770, A0A512BXV3)
  sn-glycerol 3-phosphate + NAD(+) = dihydroxyacetone phosphate + NADH + H(+) [RHEA:11092]
  sn-glycerol 3-phosphate + NADP(+) = dihydroxyacetone phosphate + NADPH + H(+) [RHEA:11096]

Pathway: glycerophospholipid metabolism (membrane lipid metabolism) in Microvirga aerophila.
